Organism: Cicer arietinum
Source: PlantRegMap
Method: promoter scan with the factor's binding motif, no further support

Genes with the motif in their promoter (939):
atpA, LOC101488213, LOC101488331, LOC101488350, LOC101488360, LOC101488363, LOC101488371, LOC101488406, LOC101488445, LOC101488567, LOC101488624, LOC101488652, LOC101488757, LOC101488789, LOC101488834, LOC101488883, LOC101488885, LOC101488895, LOC101488916, LOC101488933, LOC101488964, LOC101488977, LOC101488984, LOC101488991, LOC101488997,
LOC101489088, LOC101489125, LOC101489192, LOC101489314, LOC101489321, LOC101489340, LOC101489433, LOC101489434, LOC101489466, LOC101489508, LOC101489525, LOC101489611, LOC101489696, LOC101489720, LOC101489739, LOC101489822, LOC101489847, LOC101489856, LOC101489860, LOC101489861, LOC101489889, LOC101490055, LOC101490057, LOC101490075, LOC101490083,
LOC101490114, LOC101490151, LOC101490205, LOC101490231, LOC101490239, LOC101490254, LOC101490283, LOC101490300, LOC101490304, LOC101490323, LOC101490361, LOC101490399, LOC101490403, LOC101490461, LOC101490463, LOC101490500, LOC101490535, LOC101490547, LOC101490583, LOC101490595, LOC101490638, LOC101490652, LOC101490658, LOC101490666, LOC101490674,
LOC101490713, LOC101490770, LOC101490824, LOC101490844, LOC101490861, LOC101490869, LOC101490874, LOC101490935, LOC101490955, LOC101490966, LOC101491075, LOC101491076, LOC101491095, LOC101491102, LOC101491112, LOC101491234, LOC101491300, LOC101491329, LOC101491353, LOC101491367, LOC101491413, LOC101491422, LOC101491441, LOC101491459, LOC101491468,
LOC101491477, LOC101491491, LOC101491501, LOC101491521, LOC101491528, LOC101491548, LOC101491555, LOC101491557, LOC101491624, LOC101491625, LOC101491626, LOC101491634, LOC101491692, LOC101491693, LOC101491700, LOC101491738, LOC101491867, LOC101491870, LOC101491964, LOC101492090, LOC101492095, LOC101492130, LOC101492221, LOC101492273, LOC101492373,
LOC101492383, LOC101492394, LOC101492401, LOC101492422, LOC101492433, LOC101492447, LOC101492495, LOC101492528, LOC101492610, LOC101492637, LOC101492662, LOC101492666, LOC101492788, LOC101492819, LOC101492821, LOC101492903, LOC101492914, LOC101492923, LOC101492935, LOC101493009, LOC101493034, LOC101493124, LOC101493136, LOC101493217, LOC101493240,
LOC101493267, LOC101493273, LOC101493318, LOC101493364, LOC101493380, LOC101493387, LOC101493413, LOC101493562, LOC101493565, LOC101493711, LOC101493767, LOC101493769, LOC101493793, LOC101493796, LOC101493939, LOC101493958, LOC101493986, LOC101493996, LOC101494003, LOC101494024, LOC101494030, LOC101494122, LOC101494126, LOC101494168, LOC101494179,
LOC101494181, LOC101494182, LOC101494382, LOC101494396, LOC101494411, LOC101494459, LOC101494490, LOC101494493, LOC101494561, LOC101494565, LOC101494623, LOC101494634, LOC101494679, LOC101494680, LOC101494696, LOC101494889, LOC101494906, LOC101494922, LOC101494927, LOC101494933, LOC101494954, LOC101495036, LOC101495069, LOC101495138, LOC101495140,
LOC101495169, LOC101495178, LOC101495199, LOC101495208, LOC101495211, LOC101495229, LOC101495251, LOC101495432, LOC101495440, LOC101495463, LOC101495473, LOC101495497, LOC101495501, LOC101495571, LOC101495619, LOC101495721, LOC101495757, LOC101495792, LOC101495898, LOC101495903, LOC101496082, LOC101496113, LOC101496152, LOC101496191, LOC101496201,
LOC101496228, LOC101496250, LOC101496258, LOC101496277, LOC101496280, LOC101496292, LOC101496313, LOC101496316, LOC101496355, LOC101496395, LOC101496452, LOC101496458, LOC101496547, LOC101496561, LOC101496564, LOC101496568, LOC101496570, LOC101496631, LOC101496656, LOC101496702, LOC101496716, LOC101496769, LOC101496770, LOC101496810, LOC101496840,
LOC101496904, LOC101496923, LOC101496933, LOC101496955, LOC101496964, LOC101496984, LOC101497004, LOC101497012, LOC101497063, LOC101497079, LOC101497124, LOC101497178, LOC101497188, LOC101497194, LOC101497238, LOC101497331, LOC101497336, LOC101497345, LOC101497349, LOC101497378, LOC101497414, LOC101497455, LOC101497473, LOC101497477, LOC101497481,
LOC101497518, LOC101497528, LOC101497576, LOC101497577, LOC101497581, LOC101497607, LOC101497641, LOC101497654, LOC101497665, LOC101497666, LOC101497700, LOC101497728, LOC101497731, LOC101497743, LOC101497779, LOC101497780, LOC101497855, LOC101497860, LOC101497867, LOC101497877, LOC101497885, LOC101497888, LOC101497955, LOC101497959, LOC101497965,
LOC101497986, LOC101497989, LOC101498013, LOC101498035, LOC101498077, LOC101498147, LOC101498156, LOC101498178, LOC101498184, LOC101498211, LOC101498248, LOC101498266, LOC101498307, LOC101498342, LOC101498364, LOC101498377, LOC101498390, LOC101498418, LOC101498489, LOC101498519, LOC101498525, LOC101498529, LOC101498603, LOC101498630, LOC101498639,
LOC101498673, LOC101498706, LOC101498721, LOC101498761, LOC101498791, LOC101498831, LOC101498834, LOC101498847, LOC101498868, LOC101498908, LOC101498921, LOC101498952, LOC101498967, LOC101498980, LOC101499019, LOC101499083, LOC101499101, LOC101499135, LOC101499151, LOC101499163, LOC101499187, LOC101499223, LOC101499243, LOC101499271, LOC101499385,
LOC101499407, LOC101499485, LOC101499504, LOC101499518, LOC101499555, LOC101499582, LOC101499613, LOC101499624, LOC101499652, LOC101499682, LOC101499717, LOC101499729, LOC101499761, LOC101499867, LOC101499899, LOC101499900, LOC101500017, LOC101500065, LOC101500067, LOC101500109, LOC101500121, LOC101500130, LOC101500179, LOC101500194, LOC101500197,
LOC101500238, LOC101500384, LOC101500427, LOC101500474, LOC101500498, LOC101500525, LOC101500564, LOC101500568, LOC101500676, LOC101500720, LOC101500804, LOC101500813, LOC101500838, LOC101500884, LOC101500897, LOC101500910, LOC101500937, LOC101500954, LOC101500961, LOC101500986, LOC101501079, LOC101501110, LOC101501115, LOC101501134, LOC101501147,
LOC101501157, LOC101501207, LOC101501235, LOC101501263, LOC101501282, LOC101501293, LOC101501318, LOC101501383, LOC101501431, LOC101501461, LOC101501514, LOC101501523, LOC101501554, LOC101501573, LOC101501643, LOC101501672, LOC101501750, LOC101501771, LOC101501780, LOC101502002, LOC101502248, LOC101502256, LOC101502273, LOC101502342, LOC101502356,
LOC101502366, LOC101502388, LOC101502441, LOC101502483, LOC101502542, LOC101502544, LOC101502573, LOC101502597, LOC101502617, LOC101502680, LOC101502682, LOC101502785, LOC101502790, LOC101502799, LOC101502861, LOC101502892, LOC101502900, LOC101502906, LOC101503060, LOC101503067, LOC101503070, LOC101503076, LOC101503083, LOC101503089, LOC101503131,
LOC101503242, LOC101503248, LOC101503308, LOC101503340, LOC101503395, LOC101503404, LOC101503420, LOC101503450, LOC101503495, LOC101503502, LOC101503503, LOC101503534, LOC101503547, LOC101503644, LOC101503655, LOC101503747, LOC101503800, LOC101503881, LOC101503953, LOC101503998, LOC101504083, LOC101504093, LOC101504177, LOC101504196, LOC101504199,
LOC101504220, LOC101504225, LOC101504230, LOC101504290, LOC101504298, LOC101504328, LOC101504361, LOC101504371, LOC101504402, LOC101504417, LOC101504474, LOC101504512, LOC101504540, LOC101504583, LOC101504660, LOC101504679, LOC101504692, LOC101504729, LOC101504810, LOC101504844, LOC101504888, LOC101504925, LOC101504932, LOC101504933, LOC101504997,
LOC101505012, LOC101505038, LOC101505053, LOC101505071, LOC101505085, LOC101505096, LOC101505114, LOC101505121, LOC101505124, LOC101505137, LOC101505150, LOC101505155, LOC101505169, LOC101505174, LOC101505234, LOC101505299, LOC101505333, LOC101505336, LOC101505376, LOC101505456, LOC101505502, LOC101505555, LOC101505612, LOC101505653, LOC101505668,
LOC101505680, LOC101505686, LOC101505728, LOC101505737, LOC101505770, LOC101505771, LOC101505806, LOC101505814, LOC101505852, LOC101505878, LOC101505890, LOC101505901, LOC101505904, LOC101505915, LOC101505925, LOC101505938, LOC101505948, LOC101505965, LOC101505984, LOC101505987, LOC101505990, LOC101506006, LOC101506015, LOC101506064, LOC101506149,
LOC101506151, LOC101506247, LOC101506271, LOC101506277, LOC101506286, LOC101506324, LOC101506334, LOC101506393, LOC101506420, LOC101506424, LOC101506439, LOC101506448, LOC101506459, LOC101506470, LOC101506498, LOC101506515, LOC101506531, LOC101506535, LOC101506642, LOC101506690, LOC101506714, LOC101506740, LOC101506752, LOC101506916, LOC101506990,
LOC101507023, LOC101507083, LOC101507085, LOC101507231, LOC101507277, LOC101507291, LOC101507314, LOC101507324, LOC101507329, LOC101507363, LOC101507386, LOC101507390, LOC101507406, LOC101507416, LOC101507419, LOC101507443, LOC101507460, LOC101507462, LOC101507495, LOC101507518, LOC101507547, LOC101507556, LOC101507593, LOC101507610, LOC101507632,
LOC101507636, LOC101507656, LOC101507668, LOC101507694, LOC101507712, LOC101507745, LOC101507763, LOC101507855, LOC101507869, LOC101507965, LOC101508086, LOC101508099, LOC101508108, LOC101508124, LOC101508131, LOC101508133, LOC101508215, LOC101508235, LOC101508240, LOC101508250, LOC101508343, LOC101508397, LOC101508407, LOC101508473, LOC101508504,
LOC101508700, LOC101508720, LOC101508754, LOC101508786, LOC101508799, LOC101508804, LOC101508862, LOC101508928, LOC101508968, LOC101509007, LOC101509009, LOC101509012, LOC101509029, LOC101509064, LOC101509069, LOC101509118, LOC101509122, LOC101509171, LOC101509173, LOC101509179, LOC101509243, LOC101509281, LOC101509298, LOC101509356, LOC101509370,
LOC101509386, LOC101509393, LOC101509400, LOC101509401, LOC101509406, LOC101509428, LOC101509514, LOC101509537, LOC101509558, LOC101509632, LOC101509678, LOC101509699, LOC101509739, LOC101509754, LOC101509756, LOC101509773, LOC101509906, LOC101509950, LOC101509984, LOC101509985, LOC101509994, LOC101510033, LOC101510090, LOC101510092, LOC101510130,
LOC101510139, LOC101510157, LOC101510158, LOC101510160, LOC101510257, LOC101510267, LOC101510279, LOC101510290, LOC101510307, LOC101510325, LOC101510340, LOC101510343, LOC101510353, LOC101510369, LOC101510373, LOC101510402, LOC101510410, LOC101510468, LOC101510480, LOC101510510, LOC101510533, LOC101510570, LOC101510591, LOC101510600, LOC101510629,
LOC101510643, LOC101510704, LOC101510779, LOC101510782, LOC101510811, LOC101510835, LOC101510838, LOC101510846, LOC101510858, LOC101510919, LOC101510944, LOC101510953, LOC101510998, LOC101511014, LOC101511036, LOC101511046, LOC101511048, LOC101511090, LOC101511130, LOC101511150, LOC101511155, LOC101511188, LOC101511192, LOC101511226, LOC101511239,
LOC101511338, LOC101511419, LOC101511456, LOC101511479, LOC101511486, LOC101511536, LOC101511582, LOC101511590, LOC101511610, LOC101511641, LOC101511675, LOC101511684, LOC101511721, LOC101511766, LOC101511808, LOC101511981, LOC101512001, LOC101512024, LOC101512055, LOC101512149, LOC101512150, LOC101512156, LOC101512203, LOC101512206, LOC101512207,
LOC101512232, LOC101512239, LOC101512243, LOC101512245, LOC101512302, LOC101512356, LOC101512373, LOC101512409, LOC101512422, LOC101512476, LOC101512554, LOC101512564, LOC101512575, LOC101512597, LOC101512678, LOC101512682, LOC101512764, LOC101512776, LOC101512828, LOC101512874, LOC101512913, LOC101512970, LOC101512978, LOC101513003, LOC101513044,
LOC101513046, LOC101513072, LOC101513102, LOC101513164, LOC101513186, LOC101513196, LOC101513464, LOC101513532, LOC101513567, LOC101513571, LOC101513590, LOC101513604, LOC101513633, LOC101513665, LOC101513726, LOC101513735, LOC101513810, LOC101513812, LOC101513868, LOC101513905, LOC101513918, LOC101513921, LOC101514033, LOC101514049, LOC101514065,
LOC101514139, LOC101514145, LOC101514184, LOC101514188, LOC101514193, LOC101514229, LOC101514249, LOC101514263, LOC101514299, LOC101514339, LOC101514343, LOC101514360, LOC101514396, LOC101514409, LOC101514410, LOC101514413, LOC101514540, LOC101514572, LOC101514624, LOC101514641, LOC101514705, LOC101514729, LOC101514730, LOC101514741, LOC101514859,
LOC101514869, LOC101514897, LOC101514911, LOC101514918, LOC101514947, LOC101514996, LOC101515043, LOC101515089, LOC101515118, LOC101515120, LOC101515213, LOC101515229, LOC101515253, LOC101515256, LOC101515262, LOC101515295, LOC101515304, LOC101515358, LOC101515387, LOC101515397, LOC101515410, LOC101515421, LOC101515452, LOC101515469, LOC101515511,
LOC101515571, LOC101515598, LOC101515715, LOC101515735, LOC101515746, LOC101515769, LOC101515774, LOC105851081, LOC105851127, LOC105851137, LOC105851161, LOC105851178, LOC105851180, LOC105851217, LOC105851259, LOC105851273, LOC105851355, LOC105851369, LOC105851424, LOC105851438, LOC105851483, LOC105851542, LOC105851574, LOC105851576, LOC105851596,
LOC105851615, LOC105851632, LOC105851694, LOC105851757, LOC105851865, LOC105851906, LOC105851915, LOC105851987, LOC105852008, LOC105852064, LOC105852073, LOC105852099, LOC105852140, LOC105852148, LOC105852178, LOC105852218, LOC105852240, LOC105852244, LOC105852265, LOC105852275, LOC105852353, LOC105852357, LOC105852370, LOC105852381, LOC105852423,
LOC105852437, LOC105852536, LOC105852538, LOC105852591, LOC105852593, LOC105852605, LOC105852667, LOC105852692, LOC105852717, LOC105852719, LOC105852733, LOC105852736, LOC105852743, LOC105852761, LOC105852805, LOC105852806, LOC105852818, LOC105852819, LOC105852842, LOC105852866, LOC105852883, LOC105852886, LOC105852910, LOC105852924, LOC105853017,
LOC105853045, LOC105853051, LOC105853052, LOC105853064, LOC105853104, LOC105853122, LOC105853131, LOC105853132, LOC105853133, rps14, TRNAG-CCC, TRNAY-GUA, UGT78G2, UGT92A6

Regulon: LOC101513549 targets
Product: transcription factor TCP15-like
